CTP biosynthesis via de novo pathway in Clostridium isatidis

Class: Pyrimidine metabolism. Proteins placed by automatic annotation (unreviewed entries).

Sub-pathway: UDP from UMP (UMPK route)
Step 1 of 1: UMP kinase (EC 2.7.4.22). Genes: pyrH (BEN51_05420, A0A343JBL9)
  UMP + ATP = UDP + ADP [RHEA:24400]

Sub-pathway: CTP from UDP
Step 2 of 2: CTP synthase (glutamine hydrolyzing) (EC 6.3.4.2). Genes: pyrG (BEN51_12190, A0A343JF80)
  UTP + L-glutamine + ATP + H2O = CTP + L-glutamate + ADP + phosphate + 2 H(+) [RHEA:26426]
  L-glutamine + H2O = L-glutamate + NH4(+) [RHEA:15889]
  UTP + NH4(+) + ATP = CTP + ADP + phosphate + 2 H(+) [RHEA:16597]
